# Glycerophospholipid metabolism - Ktedonosporobacter rubrisoli
KEGG pathway kbs00564
Organism: Ktedonosporobacter rubrisoli (Prokaryotes > Bacteria > Chloroflexota > Ktedonosporobacter)
Projected from a reference pathway through KEGG orthologs, so not all of it need apply to this organism.
Class: Metabolism > Lipid metabolism

Reactions
- Phosphatidate => CDP-diacylglycerol. CTP + Phosphatidate <=> Diphosphate + CDP-diacylglycerol (R01799, EC 2.7.7.41). Catalysed by phosphatidate cytidylyltransferase: EPA93_21390.
- 1,2-Diacyl-sn-glycerol => Phosphatidate. ATP + 1,2-Diacyl-sn-glycerol <=> ADP + Phosphatidate (R02240, EC 2.7.1.107). Catalysed by diacylglycerol kinase (ATP): EPA93_38605, EPA93_47580.
- sn-Glycero-3-phosphocholine => sn-Glycerol 3-phosphate + Choline. sn-Glycero-3-phosphocholine + H2O <=> Choline + sn-Glycerol 3-phosphate (R01030, EC 3.1.4.46). Catalysed by glycerophosphoryl diester phosphodiesterase: EPA93_42810.
- sn-Glycerol 3-phosphate <=> Glycerone phosphate. sn-Glycerol 3-phosphate + NAD+ <=> Glycerone phosphate + NADH + H+ (R00842, EC 1.1.1.94). Catalysed by glycerol-3-phosphate dehydrogenase (NAD(P)+): EPA93_11005, EPA93_31360.
- 1-Acyl-sn-glycerol 3-phosphate => Phosphatidate. Phosphatidate + CoA <=> 1-Acyl-sn-glycerol 3-phosphate + Acyl-CoA (R02241, EC 2.3.1.51). Catalysed by 1-acyl-sn-glycerol-3-phosphate acyltransferase: EPA93_27175, EPA93_05105.
- 2,3-Bis-(O-geranylgeranyl)-sn-glycerol 1-phosphate => 2,3-Bis-(O-phytanyl)-sn-glycerol 1-phosphate. 2,3-Bis-(O-phytanyl)-sn-glycerol 1-phosphate + 8 NAD+ <=> 2,3-Bis-(O-geranylgeranyl)-sn-glycerol 1-phosphate + 8 NADH + 8 H+ (R10325, EC 1.3.1.101). Catalysed by digeranylgeranylglycerophospholipid reductase: EPA93_17655.
- 2,3-Bis-(O-geranylgeranyl)-sn-glycerol 1-phosphate => 2,3-Bis-(O-phytanyl)-sn-glycerol 1-phosphate. 2,3-Bis-(O-phytanyl)-sn-glycerol 1-phosphate + 8 NADP+ <=> 2,3-Bis-(O-geranylgeranyl)-sn-glycerol 1-phosphate + 8 NADPH + 8 H+ (R10326, EC 1.3.1.101). Catalysed by digeranylgeranylglycerophospholipid reductase: EPA93_17655.
- 2,3-Bis-(O-geranylgeranyl)-sn-glycerol 1-phosphate => 2,3-Bis-(O-phytanyl)-sn-glycerol 1-phosphate. 2,3-Bis-(O-phytanyl)-sn-glycerol 1-phosphate + Acceptor <=> 2,3-Bis-(O-geranylgeranyl)-sn-glycerol 1-phosphate + Reduced acceptor (R10331, EC 1.3.7.11). Catalysed by digeranylgeranylglycerophospholipid reductase: EPA93_17655.
- sn-Glycerol 3-phosphate <=> Glycerone phosphate. sn-Glycerol 3-phosphate + NADP+ <=> Glycerone phosphate + NADPH + H+ (R00844, EC 1.1.1.94). Catalysed by glycerol-3-phosphate dehydrogenase (NAD(P)+): EPA93_11005, EPA93_31360.
- sn-Glycerol 3-phosphate <=> Glycerone phosphate. sn-Glycerol 3-phosphate + FAD <=> Glycerone phosphate + FADH2 (R00848, EC 1.1.5.3). Catalysed by glycerol-3-phosphate dehydrogenase: EPA93_17810, EPA93_23665.
- sn-Glycerol 3-phosphate => 1-Acyl-sn-glycerol 3-phosphate. Acyl phosphate + sn-Glycerol 3-phosphate <=> 1-Acyl-sn-glycerol 3-phosphate + Orthophosphate (R12241, EC 2.3.1.275). Catalysed by acyl phosphate:glycerol-3-phosphate acyltransferase: plsY (EPA93_17835), plsY (EPA93_26675).
- sn-Glycero-3-phosphoethanolamine => Ethanolamine + sn-Glycerol 3-phosphate. sn-Glycero-3-phosphoethanolamine + H2O <=> Ethanolamine + sn-Glycerol 3-phosphate (R01470, EC 3.1.4.46). Catalysed by glycerophosphoryl diester phosphodiesterase: EPA93_42810.
- CDP-diacylglycerol => Phosphatidylglycerophosphate. CDP-diacylglycerol + sn-Glycerol 3-phosphate <=> CMP + Phosphatidylglycerophosphate (R01801, EC 2.7.8.5). Catalysed by CDP-diacylglycerol---glycerol-3-phosphate 3-phosphatidyltransferase: pgsA (EPA93_26650).
- Phosphatidylglycerol => Cardiolipin. 2 Phosphatidylglycerol <=> Cardiolipin + Glycerol (R07390, EC 2.7.8.-). Catalysed by cardiolipin synthase A/B: EPA93_46605, EPA93_17070, EPA93_20830.
